Organism: Xanthomarina maritima. Proteins placed by automatic annotation (unreviewed entries).

Sub-pathway: L-threonine from L-aspartate
Step 1 of 5: aspartate kinase (EC 2.7.2.4). Genes: FVF61_13690 (A0A5D0G3E0)
  L-aspartate + ATP = 4-phospho-L-aspartate + ADP [RHEA:23776]
Step 2 of 5: aspartate-semialdehyde dehydrogenase (EC 1.2.1.11). Genes: asd (FVF61_00705, A0A5D0GMP5)
  L-aspartate 4-semialdehyde + phosphate + NADP(+) = 4-phospho-L-aspartate + NADPH + H(+) [RHEA:24284]
Step 3 of 5: homoserine dehydrogenase (EC 1.1.1.3). Genes: FVF61_04130 (A0A5D0GJQ0)
  L-homoserine + NAD(+) = L-aspartate 4-semialdehyde + NADH + H(+) [RHEA:15757]
  L-homoserine + NADP(+) = L-aspartate 4-semialdehyde + NADPH + H(+) [RHEA:15761]

Pathway: L-threonine biosynthesis (amino-acid biosynthesis) in Xanthomarina maritima.
